Organism: Callithrix jacchus

Ligands in cell-cell communication lists:
CCL13: listed by ConnectomeDB2025; inferred from the human pair; PMID 15358176
CCL16: listed by ConnectomeDB2025; inferred from the human pair; PMID 15358176
CCL17: listed by ConnectomeDB2025; inferred from the human pair; PMID 15358176
CCL2: listed by ConnectomeDB2025; inferred from the human pair; PMID 13679391, 15358176, 17416748
CCL5: listed by ConnectomeDB2025; inferred from the human pair; PMID 12081195, 13679391, 15358176, 17416748
CCL7: listed by ConnectomeDB2025; inferred from the human pair; PMID 13679391, 15358176
CCL8: listed by ConnectomeDB2025; inferred from the human pair; PMID 15358176
CXCL1: listed by ConnectomeDB2025; inferred from the human pair; PMID 12734373, 13679391, 7592830
CXCL10: listed by ConnectomeDB2025; inferred from the human pair; PMID 15358176
CXCL11: listed by ConnectomeDB2025; inferred from the human pair; PMID 15358176
CXCL12: listed by ConnectomeDB2025; inferred from the human pair; PMID 34404752
CXCL13: listed by ConnectomeDB2025; inferred from the human pair; PMID 15358176
CXCL6: listed by ConnectomeDB2025; inferred from the human pair; PMID 15358176
CXCL8: listed by ConnectomeDB2025; inferred from the human pair; PMID 15358176
CXCL9: listed by ConnectomeDB2025; inferred from the human pair; PMID 15358176
ENSCJAG00000065215: listed by ConnectomeDB2025; inferred from the human pair; PMID 13679391, 15358176

Receptor: DARC